L-arginine degradation via AST pathway in Altericroceibacterium spongiae

Class: Amino-acid degradation. Proteins placed by automatic annotation (unreviewed entries).

Sub-pathway: L-glutamate and succinate from L-arginine
Step 2 of 5: N-succinylarginine dihydrolase (EC 3.5.3.23). Genes: astB (D6851_02355, A0A420ERT2)
  N(2)-succinyl-L-arginine + 2 H2O + 2 H(+) = N(2)-succinyl-L-ornithine + 2 NH4(+) + CO2 [RHEA:19533]
